D-ribose degradation in Bacillus thermotolerans

Class: Carbohydrate metabolism. Proteins placed by automatic annotation (unreviewed entries).

Sub-pathway: D-ribose 5-phosphate from beta-D-ribopyranose
Step 1 of 2: D-ribose pyranase (EC 5.4.99.62). Genes: rbsD (QY95_02200, A0A0F5I2U7)
  beta-D-ribopyranose = beta-D-ribofuranose [RHEA:25432]
Step 2 of 2: ribokinase (EC 2.7.1.15). Genes: rbsK (QY95_02201, A0A0F5HUL7)
  D-ribose + ATP = D-ribose 5-phosphate + ADP + H(+) [RHEA:13697]
